Organism: Marchantia polymorpha
Source: MapMan bin assignment (MapMan store resource 538)

Genes assigned to this bin (2):
- mapoly0046s0041
- mapoly0148s0012

MapMan bin: RNA processing > RNA homeostasis > mRNA stress granule formation > mRNA endoribonuclease (G3BP)
Identifier: 16.4.9.1
Parent bin: RNA processing > RNA homeostasis > mRNA stress granule formation
